UDP-alpha-D-xylose biosynthesis in Novipirellula herctigrandis

Class: Nucleotide-sugar biosynthesis. Proteins placed by automatic annotation (unreviewed entries).

Other members. Genes: strE (CA13_45090, A0A5C5Z7K7), CA13_53110 (A0A5C5Z9F9)
